UMP biosynthesis via de novo pathway in Steroidobacter agaridevorans

Class: Pyrimidine metabolism. Proteins placed by automatic annotation (unreviewed entries).

Sub-pathway: (S)-dihydroorotate from bicarbonate
Step 1 of 3: carbamoyl-phosphate synthase (glutamine-hydrolyzing) (EC 6.3.5.5); glutaminase (EC 3.5.1.2). Genes: carA (GCM10011487_68720, A0A829YQ28)
  hydrogencarbonate + L-glutamine + 2 ATP + H2O = carbamoyl phosphate + L-glutamate + 2 ADP + phosphate + 2 H(+) [RHEA:18633]
  L-glutamine + H2O = L-glutamate + NH4(+) [RHEA:15889]
Step 1 of 3: carbamoyl-phosphate synthase (glutamine-hydrolyzing) (EC 6.3.5.5); carbamoyl-phosphate synthase (ammonia) (EC 6.3.4.16). Genes: carB (GCM10011487_68710, A0A829YPF8)
  hydrogencarbonate + L-glutamine + 2 ATP + H2O = carbamoyl phosphate + L-glutamate + 2 ADP + phosphate + 2 H(+) [RHEA:18633]
  hydrogencarbonate + NH4(+) + 2 ATP = carbamoyl phosphate + 2 ADP + phosphate + 2 H(+) [RHEA:18029]
Step 2 of 3: aspartate carbamoyltransferase (EC 2.1.3.2). Genes: pyrB (GCM10011487_32880, A0A829YEJ1)
  carbamoyl phosphate + L-aspartate = N-carbamoyl-L-aspartate + phosphate + H(+) [RHEA:20013]
Step 3 of 3: dihydroorotase (EC 3.5.2.3). Genes: pyrC (GCM10011487_66160, A0A829YQ79)
  (S)-dihydroorotate + H2O = N-carbamoyl-L-aspartate + H(+) [RHEA:24296]

Sub-pathway: orotate from (S)-dihydroorotate (quinone route)
Step 1 of 1: dihydroorotate dehydrogenase (quinone) (EC 1.3.5.2). Genes: pyrD (GCM10011487_51210, A0A829YJU3)
  (S)-dihydroorotate + a quinone = orotate + a quinol [RHEA:30187]

Sub-pathway: UMP from orotate
Step 1 of 2: orotate phosphoribosyltransferase (EC 2.4.2.10). Genes: pyrE (GCM10011487_28890, A0A829YCA1)
  orotidine 5'-phosphate + diphosphate = orotate + 5-phospho-alpha-D-ribose 1-diphosphate [RHEA:10380]
Step 2 of 2: orotidine-5'-phosphate decarboxylase (EC 4.1.1.23). Genes: pyrF (GCM10011487_29060, A0A829YE55)
  orotidine 5'-phosphate + H(+) = UMP + CO2 [RHEA:11596]
